Trehalose biosynthesis in Agromyces badenianii

Class: Glycan biosynthesis. Proteins placed by automatic annotation (unreviewed entries).

Member: alpha,alpha-trehalose-phosphate synthase (UDP-forming) (EC 2.4.1.15). Genes: DCE93_09285 (A0A2S0WX28)
  D-glucose 6-phosphate + UDP-alpha-D-glucose = alpha,alpha-trehalose 6-phosphate + UDP + H(+) [RHEA:18889]
